Organism: Vanilla planifolia
Source: MapMan bin assignment (PLAZA 5.0)

Genes assigned to this bin (2):
- HPP92_006678
- HPP92_028192

MapMan bin: Redox homeostasis > thiol-based redox regulation > thioredoxin activities > atypical thioredoxin (ACHT)
Identifier: 10.4.3.5
Parent bin: Redox homeostasis > thiol-based redox regulation > thioredoxin activities
